(S)-3-hydroxy-3-methylglutaryl-CoA degradation in Chroicocephalus maculipennis

Class: Metabolic intermediate metabolism. Proteins placed by automatic annotation (unreviewed entries).

Sub-pathway: acetoacetate from (S)-3-hydroxy-3-methylglutaryl-CoA
Step 1 of 1: hydroxymethylglutaryl-CoA lyase (EC 4.1.3.4). Genes: Hmgcl (CHRMAC_R04464, A0A7K5N6G0), Hmgcll1 (CHRMAC_R05168, A0A7K5NL21)
  (3S)-3-hydroxy-3-methylglutaryl-CoA = acetoacetate + acetyl-CoA [RHEA:24404]
